Organism: Jiangella alba. Proteins placed by automatic annotation (unreviewed entries).

Sub-pathway: (S)-allantoin from urate
Step 1 of 3: factor independent urate hydroxylase (EC 1.7.3.3). Genes: SAMN04488561_0850 (A0A1H5HGT3)
  urate + O2 + H2O = 5-hydroxyisourate + H2O2 [RHEA:21368]

Pathway: urate degradation (purine metabolism) in Jiangella alba.
